One subsystem of 8030 (GEMsforTrophicLevels), a genome-scale metabolic model of Salmo salar: 36 reactions and 36 genes.

reaction | equation | compartment | EC | gene rule | PMID
HMR_5258 | albumin + 608 ATP + 1216 H2O → 608 ADP + 63 alanine + 27 arginine + 17 asparagine + 36 aspartate + 35 cysteine + 62 glutamate + 20 glutamine + 13 glycine + 619 H+ + 16 histidine + 9 isoleucine + 64 leucine + 60 lysine + 7 methionine + 35 phenylalanine + 608 Pi + 24 proline + 28 serine + 29 threonine + 2 tryptophan + 19 tyrosine + 43 valine | cytosol | - | ENSSSAG00000044991 or LOC100136575 or LOC106570911 | -
HMR_5259 | albumin [lysosome] + 608 ATP [lysosome] + 1216 H2O [lysosome] → 608 ADP [lysosome] + 63 alanine [lysosome] + 27 arginine [lysosome] + 17 asparagine [lysosome] + 36 aspartate [lysosome] + 35 cysteine [lysosome] + 62 glutamate [lysosome] + 20 glutamine [lysosome] + 13 glycine [lysosome] + 619 H+ [cytosol] + 16 histidine [lysosome] + 9 isoleucine [lysosome] + 64 leucine [lysosome] + 60 lysine [lysosome] + 7 methionine [lysosome] + 35 phenylalanine [lysosome] + 608 Pi [lysosome] + 24 proline [lysosome] + 28 serine [lysosome] + 29 threonine [lysosome] + 2 tryptophan [lysosome] + 19 tyrosine [lysosome] + 43 valine [lysosome] | several | - | ENSSSAG00000000077 or LOC106610669 or LOC106611360 or ENSSSAG00000007868 or ctsl.1 or LOC106592547 or LOC106605328 or LOC106584449 or LOC106587969 or ENSSSAG00000039887 or ENSSSAG00000039994 or tpp1 or ctsa or ctsw or ENSSSAG00000050296 or ctsz or LOC106587715 or catb or ENSSSAG00000059459 or ctsf or lgmn or ENSSSAG00000064237 or ENSSSAG00000064620 or ENSSSAG00000064915 or LOC100196094 or LOC106562440 or ctso or ctsh or zgc:110239 | -
HMR_5260 | antichymotrypsin + 422 ATP + 844 H2O → 422 ADP + 34 alanine + 16 arginine + 19 asparagine + 25 aspartate + 3 cysteine + 29 glutamate + 17 glutamine + 16 glycine + 434 H+ + 9 histidine + 20 isoleucine + 59 leucine + 26 lysine + 14 methionine + 25 phenylalanine + 422 Pi + 16 proline + 30 serine + 29 threonine + 3 tryptophan + 9 tyrosine + 24 valine | cytosol | - | - | -
HMR_5261 | antichymotrypsin + 422 ATP + 844 H2O → 422 ADP + 34 alanine + 16 arginine + 19 asparagine + 25 aspartate + 3 cysteine + 29 glutamate + 17 glutamine + 16 glycine + 434 H+ + 9 histidine + 20 isoleucine + 59 leucine + 26 lysine + 14 methionine + 25 phenylalanine + 422 Pi + 16 proline + 30 serine + 29 threonine + 3 tryptophan + 9 tyrosine + 24 valine | lysosome | - | ENSSSAG00000000077 or LOC106610669 or LOC106611360 or ENSSSAG00000007868 or ctsl.1 or LOC106592547 or LOC106605328 or LOC106584449 or LOC106587969 or ENSSSAG00000039887 or ENSSSAG00000039994 or tpp1 or ctsa or ctsw or ENSSSAG00000050296 or ctsz or LOC106587715 or catb or ENSSSAG00000059459 or ctsf or lgmn or ENSSSAG00000064237 or ENSSSAG00000064620 or ENSSSAG00000064915 or LOC100196094 or LOC106562440 or ctso or ctsh or zgc:110239 | -
HMR_5262 | antitrypsin + 417 ATP + 834 H2O → 417 ADP + 26 alanine + 7 arginine + 19 asparagine + 24 aspartate + 3 cysteine + 32 glutamate + 18 glutamine + 24 glycine + 432 H+ + 13 histidine + 20 isoleucine + 51 leucine + 34 lysine + 10 methionine + 27 phenylalanine + 417 Pi + 19 proline + 25 serine + 30 threonine + 3 tryptophan + 6 tyrosine + 27 valine | cytosol | - | - | -
HMR_5263 | antitrypsin + 417 ATP + 834 H2O → 417 ADP + 26 alanine + 7 arginine + 19 asparagine + 24 aspartate + 3 cysteine + 32 glutamate + 18 glutamine + 24 glycine + 432 H+ + 13 histidine + 20 isoleucine + 51 leucine + 34 lysine + 10 methionine + 27 phenylalanine + 417 Pi + 19 proline + 25 serine + 30 threonine + 3 tryptophan + 6 tyrosine + 27 valine | lysosome | - | ENSSSAG00000000077 or LOC106610669 or LOC106611360 or ENSSSAG00000007868 or ctsl.1 or LOC106592547 or LOC106605328 or LOC106584449 or LOC106587969 or ENSSSAG00000039887 or ENSSSAG00000039994 or tpp1 or ctsa or ctsw or ENSSSAG00000050296 or ctsz or LOC106587715 or catb or ENSSSAG00000059459 or ctsf or lgmn or ENSSSAG00000064237 or ENSSSAG00000064620 or ENSSSAG00000064915 or LOC100196094 or LOC106562440 or ctso or ctsh or zgc:110239 | -
HMR_5264 | apoB100 + 4560 ATP + 9120 H2O → 4560 ADP + 275 alanine + 150 arginine + 247 asparagine + 233 aspartate + 25 cysteine + 298 glutamate + 230 glutamine + 207 glycine + 4584 H+ + 115 histidine + 285 isoleucine + 533 leucine + 357 lysine + 79 methionine + 224 phenylalanine + 4560 Pi + 171 proline + 392 serine + 300 threonine + 37 tryptophan + 151 tyrosine + 252 valine | cytosol | - | - | -
HMR_5265 | apoB100 + 4560 ATP + 9120 H2O → 4560 ADP + 275 alanine + 150 arginine + 247 asparagine + 233 aspartate + 25 cysteine + 298 glutamate + 230 glutamine + 207 glycine + 4584 H+ + 115 histidine + 285 isoleucine + 533 leucine + 357 lysine + 79 methionine + 224 phenylalanine + 4560 Pi + 171 proline + 392 serine + 300 threonine + 37 tryptophan + 151 tyrosine + 252 valine | lysosome | - | ENSSSAG00000000077 or LOC106610669 or LOC106611360 or ENSSSAG00000007868 or ctsl.1 or LOC106592547 or LOC106605328 or LOC106584449 or LOC106587969 or ENSSSAG00000039887 or ENSSSAG00000039994 or tpp1 or ctsa or ctsw or ENSSSAG00000050296 or ctsz or LOC106587715 or catb or ENSSSAG00000059459 or ctsf or lgmn or ENSSSAG00000064237 or ENSSSAG00000064620 or ENSSSAG00000064915 or LOC100196094 or LOC106562440 or ctso or ctsh or zgc:110239 | -
HMR_5266 | apo-[ACP] + 123 ATP + 246 H2O → 123 ADP + 11 alanine + 9 arginine + asparagine + 8 aspartate + 2 cysteine + 5 glutamate + 7 glutamine + 6 glycine + 123 H+ + histidine + 4 isoleucine + 20 leucine + 4 lysine + 5 methionine + 3 phenylalanine + 123 Pi + 9 proline + 8 serine + 6 threonine + 4 tyrosine + 11 valine | cytosol | - | - | -
HMR_5267 | 86 ATP + 172 H2O + mitoApo-[ACP] → 86 ADP + 3 alanine + arginine + asparagine + 13 aspartate + cysteine + 9 glutamate + 3 glutamine + 3 glycine + 100 H+ + histidine + 8 isoleucine + 10 leucine + 7 lysine + 5 methionine + 3 phenylalanine + 86 Pi + 5 proline + 3 serine + threonine + 4 tyrosine + 6 valine | mitochondria | - | - | -
HMR_5268 | apoC1 + 82 ATP + 164 H2O → 82 ADP + 5 alanine + 4 arginine + asparagine + 4 aspartate + 8 glutamate + 3 glutamine + 3 glycine + 81 H+ + 4 isoleucine + 12 leucine + 9 lysine + 2 methionine + 4 phenylalanine + 82 Pi + 4 proline + 9 serine + 3 threonine + tryptophan + 7 valine | cytosol | - | - | -
HMR_5269 | apoC2 + 100 ATP + 200 H2O → 100 ADP + 7 alanine + 2 arginine + asparagine + 4 aspartate + 8 glutamate + 8 glutamine + 5 glycine + 104 H+ + isoleucine + 15 leucine + 6 lysine + 3 methionine + 4 phenylalanine + 100 Pi + 5 proline + 9 serine + 10 threonine + tryptophan + 5 tyrosine + 7 valine | cytosol | - | - | -
HMR_5270 | apoC3 + 98 ATP + 196 H2O → 98 ADP + 15 alanine + 4 arginine + 7 aspartate + 5 glutamate + 6 glutamine + 3 glycine + 100 H+ + histidine + 11 leucine + 6 lysine + 3 methionine + 4 phenylalanine + 98 Pi + 3 proline + 12 serine + 5 threonine + 3 tryptophan + 2 tyrosine + 9 valine | cytosol | - | - | -
HMR_5271 | 2673 ATP + fibrinogen + 5346 H2O → 2673 ADP + 134 alanine + 134 arginine + 138 asparagine + 176 aspartate + 48 cysteine + 186 glutamate + 110 glutamine + 262 glycine + 2747 H+ + 62 histidine + 104 isoleucine + 166 leucine + 154 lysine + 48 methionine + 98 phenylalanine + 2673 Pi + 114 proline + 278 serine + 182 threonine + 60 tryptophan + 98 tyrosine + 122 valine | cytosol | - | - | -
HMR_5272 | 2673 ATP + fibrinogen + 5346 H2O → 2673 ADP + 134 alanine + 134 arginine + 138 asparagine + 176 aspartate + 48 cysteine + 186 glutamate + 110 glutamine + 262 glycine + 2747 H+ + 62 histidine + 104 isoleucine + 166 leucine + 154 lysine + 48 methionine + 98 phenylalanine + 2673 Pi + 114 proline + 278 serine + 182 threonine + 60 tryptophan + 98 tyrosine + 122 valine | lysosome | - | ENSSSAG00000000077 or LOC106610669 or LOC106611360 or ENSSSAG00000007868 or ctsl.1 or LOC106592547 or LOC106605328 or LOC106584449 or LOC106587969 or ENSSSAG00000039887 or ENSSSAG00000039994 or tpp1 or ctsa or ctsw or ENSSSAG00000050296 or ctsz or LOC106587715 or catb or ENSSSAG00000059459 or ctsf or lgmn or ENSSSAG00000064237 or ENSSSAG00000064620 or ENSSSAG00000064915 or LOC100196094 or LOC106562440 or ctso or ctsh or zgc:110239 | -
HMR_5273 | 405 ATP + 810 H2O + haptoglobin → 405 ADP + 30 alanine + 9 arginine + 21 asparagine + 25 aspartate + 12 cysteine + 25 glutamate + 17 glutamine + 31 glycine + 411 H+ + 13 histidine + 18 isoleucine + 31 leucine + 35 lysine + 5 methionine + 8 phenylalanine + 405 Pi + 21 proline + 18 serine + 22 threonine + 8 tryptophan + 21 tyrosine + 36 valine | cytosol | - | - | -
HMR_5274 | 405 ATP + 810 H2O + haptoglobin → 405 ADP + 30 alanine + 9 arginine + 21 asparagine + 25 aspartate + 12 cysteine + 25 glutamate + 17 glutamine + 31 glycine + 411 H+ + 13 histidine + 18 isoleucine + 31 leucine + 35 lysine + 5 methionine + 8 phenylalanine + 405 Pi + 21 proline + 18 serine + 22 threonine + 8 tryptophan + 21 tyrosine + 36 valine | lysosome | - | ENSSSAG00000000077 or LOC106610669 or LOC106611360 or ENSSSAG00000007868 or ctsl.1 or LOC106592547 or LOC106605328 or LOC106584449 or LOC106587969 or ENSSSAG00000039887 or ENSSSAG00000039994 or tpp1 or ctsa or ctsw or ENSSSAG00000050296 or ctsz or LOC106587715 or catb or ENSSSAG00000059459 or ctsf or lgmn or ENSSSAG00000064237 or ENSSSAG00000064620 or ENSSSAG00000064915 or LOC100196094 or LOC106562440 or ctso or ctsh or zgc:110239 | -
HMR_5275 | 809 ATP + 1618 H2O + plasminogen → 809 ADP + 37 alanine + 42 arginine + 40 asparagine + 36 aspartate + 48 cysteine + 56 glutamate + 31 glutamine + 62 glycine + 810 H+ + 24 histidine + 22 isoleucine + 48 leucine + 49 lysine + 11 methionine + 21 phenylalanine + 809 Pi + 69 proline + 56 serine + 61 threonine + 19 tryptophan + 30 tyrosine + 48 valine | cytosol | - | - | -
HMR_5276 | 809 ATP + 1618 H2O + plasminogen → 809 ADP + 37 alanine + 42 arginine + 40 asparagine + 36 aspartate + 48 cysteine + 56 glutamate + 31 glutamine + 62 glycine + 810 H+ + 24 histidine + 22 isoleucine + 48 leucine + 49 lysine + 11 methionine + 21 phenylalanine + 809 Pi + 69 proline + 56 serine + 61 threonine + 19 tryptophan + 30 tyrosine + 48 valine | lysosome | - | ENSSSAG00000000077 or LOC106610669 or LOC106611360 or ENSSSAG00000007868 or ctsl.1 or LOC106592547 or LOC106605328 or LOC106584449 or LOC106587969 or ENSSSAG00000039887 or ENSSSAG00000039994 or tpp1 or ctsa or ctsw or ENSSSAG00000050296 or ctsz or LOC106587715 or catb or ENSSSAG00000059459 or ctsf or lgmn or ENSSSAG00000064237 or ENSSSAG00000064620 or ENSSSAG00000064915 or LOC100196094 or LOC106562440 or ctso or ctsh or zgc:110239 | -
HMR_5277 | 621 ATP + 1242 H2O + prothrombin → 621 ADP + 42 alanine + 44 arginine + 25 asparagine + 35 aspartate + 26 cysteine + 51 glutamate + 26 glutamine + 49 glycine + 634 H+ + 13 histidine + 22 isoleucine + 51 leucine + 29 lysine + 9 methionine + 21 phenylalanine + 621 Pi + 33 proline + 38 serine + 36 threonine + 14 tryptophan + 21 tyrosine + 37 valine | cytosol | - | - | -
HMR_5278 | 621 ATP + 1242 H2O + prothrombin → 621 ADP + 42 alanine + 44 arginine + 25 asparagine + 35 aspartate + 26 cysteine + 51 glutamate + 26 glutamine + 49 glycine + 634 H+ + 13 histidine + 22 isoleucine + 51 leucine + 29 lysine + 9 methionine + 21 phenylalanine + 621 Pi + 33 proline + 38 serine + 36 threonine + 14 tryptophan + 21 tyrosine + 37 valine | lysosome | - | ENSSSAG00000000077 or LOC106610669 or LOC106611360 or ENSSSAG00000007868 or ctsl.1 or LOC106592547 or LOC106605328 or LOC106584449 or LOC106587969 or ENSSSAG00000039887 or ENSSSAG00000039994 or tpp1 or ctsa or ctsw or ENSSSAG00000050296 or ctsz or LOC106587715 or catb or ENSSSAG00000059459 or ctsf or lgmn or ENSSSAG00000064237 or ENSSSAG00000064620 or ENSSSAG00000064915 or LOC100196094 or LOC106562440 or ctso or ctsh or zgc:110239 | -
HMR_5279 | [apotransferin] + 697 ATP + 1394 H2O → 697 ADP + 61 alanine + 27 arginine + 34 asparagine + 45 aspartate + 40 cysteine + 42 glutamate + 17 glutamine + 52 glycine + 699 H+ + 19 histidine + 15 isoleucine + 65 leucine + 58 lysine + 10 methionine + 28 phenylalanine + 697 Pi + 32 proline + 41 serine + 30 threonine + 8 tryptophan + 26 tyrosine + 48 valine | cytosol | - | - | -
HMR_5280 | [apotransferin] + 697 ATP + 1394 H2O → 697 ADP + 61 alanine + 27 arginine + 34 asparagine + 45 aspartate + 40 cysteine + 42 glutamate + 17 glutamine + 52 glycine + 699 H+ + 19 histidine + 15 isoleucine + 65 leucine + 58 lysine + 10 methionine + 28 phenylalanine + 697 Pi + 32 proline + 41 serine + 30 threonine + 8 tryptophan + 26 tyrosine + 48 valine | lysosome | - | ENSSSAG00000000077 or LOC106610669 or LOC106611360 or ENSSSAG00000007868 or ctsl.1 or LOC106592547 or LOC106605328 or LOC106584449 or LOC106587969 or ENSSSAG00000039887 or ENSSSAG00000039994 or tpp1 or ctsa or ctsw or ENSSSAG00000050296 or ctsz or LOC106587715 or catb or ENSSSAG00000059459 or ctsf or lgmn or ENSSSAG00000064237 or ENSSSAG00000064620 or ENSSSAG00000064915 or LOC100196094 or LOC106562440 or ctso or ctsh or zgc:110239 | -
HMR_5281 | apoE + 316 ATP + 632 H2O → 316 ADP + 39 alanine + 34 arginine + asparagine + 11 aspartate + 2 cysteine + 40 glutamate + 32 glutamine + 18 glycine + 320 H+ + 2 histidine + 2 isoleucine + 41 leucine + 13 lysine + 8 methionine + 4 phenylalanine + 316 Pi + 8 proline + 14 serine + 12 threonine + 8 tryptophan + 4 tyrosine + 24 valine | cytosol | - | - | -
HMR_5282 | apoE + 316 ATP + 632 H2O → 316 ADP + 39 alanine + 34 arginine + asparagine + 11 aspartate + 2 cysteine + 40 glutamate + 32 glutamine + 18 glycine + 320 H+ + 2 histidine + 2 isoleucine + 41 leucine + 13 lysine + 8 methionine + 4 phenylalanine + 316 Pi + 8 proline + 14 serine + 12 threonine + 8 tryptophan + 4 tyrosine + 24 valine | lysosome | - | ENSSSAG00000000077 or LOC106610669 or LOC106611360 or ENSSSAG00000007868 or ctsl.1 or LOC106592547 or LOC106605328 or LOC106584449 or LOC106587969 or ENSSSAG00000039887 or ENSSSAG00000039994 or tpp1 or ctsa or ctsw or ENSSSAG00000050296 or ctsz or LOC106587715 or catb or ENSSSAG00000059459 or ctsf or lgmn or ENSSSAG00000064237 or ENSSSAG00000064620 or ENSSSAG00000064915 or LOC100196094 or LOC106562440 or ctso or ctsh or zgc:110239 | -
HMR_5283 | apoA1 + 266 ATP + 532 H2O → 266 ADP + 23 alanine + 17 arginine + 5 asparagine + 16 aspartate + 30 glutamate + 19 glutamine + 11 glycine + 273 H+ + 6 histidine + 41 leucine + 22 lysine + 4 methionine + 8 phenylalanine + 266 Pi + 10 proline + 16 serine + 12 threonine + 5 tryptophan + 7 tyrosine + 15 valine | cytosol | - | - | -
HMR_5284 | apoA1 + 266 ATP + 532 H2O → 266 ADP + 23 alanine + 17 arginine + 5 asparagine + 16 aspartate + 30 glutamate + 19 glutamine + 11 glycine + 273 H+ + 6 histidine + 41 leucine + 22 lysine + 4 methionine + 8 phenylalanine + 266 Pi + 10 proline + 16 serine + 12 threonine + 5 tryptophan + 7 tyrosine + 15 valine | lysosome | - | ENSSSAG00000000077 or LOC106610669 or LOC106611360 or ENSSSAG00000007868 or ctsl.1 or LOC106592547 or LOC106605328 or LOC106584449 or LOC106587969 or ENSSSAG00000039887 or ENSSSAG00000039994 or tpp1 or ctsa or ctsw or ENSSSAG00000050296 or ctsz or LOC106587715 or catb or ENSSSAG00000059459 or ctsf or lgmn or ENSSSAG00000064237 or ENSSSAG00000064620 or ENSSSAG00000064915 or LOC100196094 or LOC106562440 or ctso or ctsh or zgc:110239 | -
HMR_5285 | 284 ATP + 568 H2O + STAR → 284 ADP + 21 alanine + 20 arginine + 11 asparagine + 10 aspartate + 5 cysteine + 22 glutamate + 17 glutamine + 21 glycine + 277 H+ + 6 histidine + 10 isoleucine + 31 leucine + 19 lysine + 12 methionine + 6 phenylalanine + 284 Pi + 12 proline + 20 serine + 12 threonine + 5 tryptophan + 4 tyrosine + 21 valine | lysosome | - | ENSSSAG00000000077 or LOC106610669 or LOC106611360 or ENSSSAG00000007868 or ctsl.1 or LOC106592547 or LOC106605328 or LOC106584449 or LOC106587969 or ENSSSAG00000039887 or ENSSSAG00000039994 or tpp1 or ctsa or ctsw or ENSSSAG00000050296 or ctsz or LOC106587715 or catb or ENSSSAG00000059459 or ctsf or lgmn or ENSSSAG00000064237 or ENSSSAG00000064620 or ENSSSAG00000064915 or LOC100196094 or LOC106562440 or ctso or ctsh or zgc:110239 | -
HMR_5286 | 192 ATP + GM2A + 384 H2O → 192 ADP + 10 alanine + 4 arginine + 3 asparagine + 9 aspartate + 8 cysteine + 11 glutamate + 4 glutamine + 13 glycine + 197 H+ + 3 histidine + 12 isoleucine + 28 leucine + 11 lysine + 4 methionine + 5 phenylalanine + 192 Pi + 19 proline + 20 serine + 10 threonine + 3 tryptophan + 4 tyrosine + 12 valine | lysosome | - | ENSSSAG00000000077 or LOC106610669 or LOC106611360 or ENSSSAG00000007868 or ctsl.1 or LOC106592547 or LOC106605328 or LOC106584449 or LOC106587969 or ENSSSAG00000039887 or ENSSSAG00000039994 or tpp1 or ctsa or ctsw or ENSSSAG00000050296 or ctsz or LOC106587715 or catb or ENSSSAG00000059459 or ctsf or lgmn or ENSSSAG00000064237 or ENSSSAG00000064620 or ENSSSAG00000064915 or LOC100196094 or LOC106562440 or ctso or ctsh or zgc:110239 | -
HMR_5287 | apocytochrome-C + 324 ATP + 648 H2O → 324 ADP + 38 alanine + 23 arginine + 5 asparagine + 14 aspartate + 6 cysteine + 15 glutamate + 7 glutamine + 28 glycine + 316 H+ + 10 histidine + 6 isoleucine + 37 leucine + 14 lysine + 14 methionine + 10 phenylalanine + 324 Pi + 26 proline + 25 serine + 10 threonine + 3 tryptophan + 14 tyrosine + 20 valine | lysosome | - | ENSSSAG00000000077 or LOC106610669 or LOC106611360 or ENSSSAG00000007868 or ctsl.1 or LOC106592547 or LOC106605328 or LOC106584449 or LOC106587969 or ENSSSAG00000039887 or ENSSSAG00000039994 or tpp1 or ctsa or ctsw or ENSSSAG00000050296 or ctsz or LOC106587715 or catb or ENSSSAG00000059459 or ctsf or lgmn or ENSSSAG00000064237 or ENSSSAG00000064620 or ENSSSAG00000064915 or LOC100196094 or LOC106562440 or ctso or ctsh or zgc:110239 | -
HMR_5288 | 349 ATP + glycogenin + 698 H2O → 349 ADP + 22 alanine + 12 arginine + 12 asparagine + 26 aspartate + 6 cysteine + 15 glutamate + 14 glutamine + 18 glycine + 360 H+ + 9 histidine + 12 isoleucine + 39 leucine + 18 lysine + 8 methionine + 20 phenylalanine + 349 Pi + 15 proline + 31 serine + 25 threonine + 7 tryptophan + 13 tyrosine + 28 valine | cytosol | 4.2.1.134 | phs1 or LOC106578705 or LOC106590135 or hacd2 | 10395894, 10721716, 15489334, 8602861, 8661012
HMR_5289 | 467 ATP + 934 H2O + PPARA → 467 ADP + 31 alanine + 19 arginine + 19 asparagine + 27 aspartate + 19 cysteine + 34 glutamate + 16 glutamine + 28 glycine + 476 H+ + 13 histidine + 29 isoleucine + 47 leucine + 33 lysine + 15 methionine + 22 phenylalanine + 467 Pi + 20 proline + 37 serine + 18 threonine + 14 tyrosine + 27 valine | lysosome | - | ENSSSAG00000000077 or LOC106610669 or LOC106611360 or ENSSSAG00000007868 or ctsl.1 or LOC106592547 or LOC106605328 or LOC106584449 or LOC106587969 or ENSSSAG00000039887 or ENSSSAG00000039994 or tpp1 or ctsa or ctsw or ENSSSAG00000050296 or ctsz or LOC106587715 or catb or ENSSSAG00000059459 or ctsf or lgmn or ENSSSAG00000064237 or ENSSSAG00000064620 or ENSSSAG00000064915 or LOC100196094 or LOC106562440 or ctso or ctsh or zgc:110239 | -
HMR_5290 | apoB48 + 4562 ATP + 9124 H2O → 4562 ADP + 276 alanine + 150 arginine + 245 asparagine + 234 aspartate + 24 cysteine + 297 glutamate + 231 glutamine + 207 glycine + 4587 H+ + 114 histidine + 287 isoleucine + 536 leucine + 356 lysine + 79 methionine + 224 phenylalanine + 4562 Pi + 171 proline + 393 serine + 299 threonine + 37 tryptophan + 153 tyrosine + 250 valine | lysosome | - | ENSSSAG00000000077 or LOC106610669 or LOC106611360 or ENSSSAG00000007868 or ctsl.1 or LOC106592547 or LOC106605328 or LOC106584449 or LOC106587969 or ENSSSAG00000039887 or ENSSSAG00000039994 or tpp1 or ctsa or ctsw or ENSSSAG00000050296 or ctsz or LOC106587715 or catb or ENSSSAG00000059459 or ctsf or lgmn or ENSSSAG00000064237 or ENSSSAG00000064620 or ENSSSAG00000064915 or LOC100196094 or LOC106562440 or ctso or ctsh or zgc:110239 | -
HMR_5291 | 474 ATP + 948 H2O + LPL → 474 ADP + 34 alanine + 22 arginine + 20 asparagine + 22 aspartate + 10 cysteine + 31 glutamate + 13 glutamine + 32 glycine + 470 H+ + 16 histidine + 25 isoleucine + 38 leucine + 35 lysine + 7 methionine + 21 phenylalanine + 474 Pi + 20 proline + 43 serine + 25 threonine + 9 tryptophan + 17 tyrosine + 35 valine | lysosome | - | - | -
HMR_9817 | 104 ATP + 208 H2O + thioredoxin → 104 ADP + 8 alanine + 3 asparagine + 7 aspartate + 5 cysteine + 10 glutamate + 5 glutamine + 5 glycine + 109 H+ + histidine + 4 isoleucine + 6 leucine + 12 lysine + 3 methionine + 9 phenylalanine + 104 Pi + 3 proline + 7 serine + 4 threonine + tryptophan + tyrosine + 11 valine | cytosol | - | - | -
HMR_9818 | 165 ATP + 330 H2O + mitothioredoxin → 165 ADP + 11 alanine + 9 arginine + 4 asparagine + 12 aspartate + 3 cysteine + 6 glutamate + 10 glutamine + 10 glycine + 163 H+ + 3 histidine + 9 isoleucine + 15 leucine + 11 lysine + 4 methionine + 6 phenylalanine + 165 Pi + 12 proline + 8 serine + 12 threonine + 2 tryptophan + 2 tyrosine + 17 valine | cytosol | - | - | -

Genes: ENSSSAG00000044991, LOC100136575, LOC106570911, ENSSSAG00000000077, LOC106610669, LOC106611360, ENSSSAG00000007868, ctsl.1, LOC106592547, LOC106605328, LOC106584449, LOC106587969, ENSSSAG00000039887, ENSSSAG00000039994, tpp1, ctsa, ctsw, ENSSSAG00000050296, ctsz, LOC106587715, catb, ENSSSAG00000059459, ctsf, lgmn, ENSSSAG00000064237, ENSSSAG00000064620, ENSSSAG00000064915, LOC100196094, LOC106562440, ctso, ctsh, zgc:110239, phs1, LOC106578705, LOC106590135, hacd2

Subsystem: Protein degradation